L-serine biosynthesis II in Pelvetia canaliculata
Subsystem of phaeogem Pelvetia canaliculata, a genome-scale metabolic model of Pelvetia canaliculata. It holds 3 reactions and 4 genes.

1. hydroxypyruvate reductase (HYDROXYPYRUVATE-REDUCTASE-RXN)
   D-glycerate + NAD(P)+ ⇌ hydroxypyruvate + NAD(P)H + H+  (cytosol)
   Genes: (P_canaliculata_contig2234_10953_1) or (P_canaliculata_contig2007_10082_1) or (P_canaliculata_contig7458_21055_1)

2. L-Serine:glyoxylate aminotransferase (SERINE--GLYOXYLATE-AMINOTRANSFERASE-RXN)
   glyoxylate + L-serine ⇌ hydroxypyruvate + glycine  (cytosol)
   Genes: P_canaliculata_contig2416_11590_1

3. L-Serine:pyruvate aminotransferase (SERINE--PYRUVATE-AMINOTRANSFERASE-RXN)
   pyruvate + L-serine ⇌ L-alanine + hydroxypyruvate  (cytosol)
   Genes: P_canaliculata_contig2416_11590_1